Organism: Ruminiclostridium cellobioparum subsp. termitidis CT1112. Proteins placed by automatic annotation (unreviewed entries).

Sub-pathway: L-cysteine from L-serine
Step 1 of 2: serine O-acetyltransferase (EC 2.3.1.30). Genes: CTER_4206 (S0FNP0)
  L-serine + acetyl-CoA = O-acetyl-L-serine + CoA [RHEA:24560]
Step 2 of 2: cysteine synthase (EC 2.5.1.47). Genes: CTER_5417 (S0FF65), CTER_3146 (S0FHD7)
  O-acetyl-L-serine + hydrogen sulfide = L-cysteine + acetate [RHEA:14829]

Pathway: L-cysteine biosynthesis (amino-acid biosynthesis) in Ruminiclostridium cellobioparum subsp. termitidis CT1112.
